# Integrated stress response (ISR) signaling pathway - Anas acuta (northern pintail)
KEGG pathway aacu04156
Organism: Anas acuta (northern pintail) (Eukaryotes > Animals > Birds > Anseriformes)
Derived from the reference map by orthology, which does not show that the pathway is active here.
Only part of this genome's gene assignments is listed here.
Class: Cellular Processes > Cell growth and death

## Genes
- EIF2S1 (137857554): translation initiation factor 2 subunit 1 [K03237]
- EIF2S2 (137865196): translation initiation factor 2 subunit 2 [K03238]
- EIF2B5 (137860966): translation initiation factor eIF-2B subunit epsilon [K03240]
- EIF2B3 (137860744): translation initiation factor eIF-2B subunit gamma [K03241]
- EIF2S3 (137858887): translation initiation factor 2 subunit 3 [K03242]
- 137855071: translation initiation factor eIF-2B subunit delta [K03680]
- EIF2B2 (137857098): translation initiation factor eIF-2B subunit beta [K03754]
- HSPA9 (137864122): molecular chaperone DnaK [K04043]
- HSPD1 (137858611): chaperonin GroEL [K04077; EC 5.6.1.7]
- ATF4 (137847938): cyclic AMP-dependent transcription factor ATF-4 [K04374]
- DDIT3 (137845922): DNA damage-inducible transcript 3 [K04452]
- PPP1CC (137841505): serine/threonine-protein phosphatase PP1 catalytic subunit [K06269; EC 3.1.3.16]
- PPP1CB (137853833): serine/threonine-protein phosphatase PP1 catalytic subunit [K06269; EC 3.1.3.16]
- PPP1CA (137857284): serine/threonine-protein phosphatase PP1 catalytic subunit [K06269; EC 3.1.3.16]
- MTOR (137843499): serine/threonine-protein kinase mTOR [K07203; EC 2.7.11.1]
- RPTOR (137841611): regulatory associated protein of mTOR [K07204]
- CHAC2 (137853182): glutathione-specific gamma-glutamylcyclotransferase [K07232; EC 4.3.2.7]
- CHAC1 (137857426): glutathione-specific gamma-glutamylcyclotransferase [K07232; EC 4.3.2.7]
- MLST8 (137865148): target of rapamycin complex subunit LST8 [K08266]
- DDIT4 (137859387): DNA-damage-inducible transcript 4 [K08270]
- GABARAPL1 (137841200): GABA(A) receptor-associated protein [K08341]
- GABARAPL2 (137861816): GABA(A) receptor-associated protein [K08341]
- LONP1 (137844820): ATP-dependent Lon protease [K08675; EC 3.4.21.53]
- EIF2AK3 (137855448): eukaryotic translation initiation factor 2-alpha kinase 3 [K08860; EC 2.7.11.1]
- HSPA5 (137842450): endoplasmic reticulum chaperone BiP [K09490; EC 5.6.1.10]
- PMAIP1 (137848234): phorbol-12-myristate-13-acetate-induced protein 1 [K10131]
- TELO2 (137864864): telomere length regulation protein [K11137]
- EIF2AK1 (137864693): eukaryotic translation initiation factor 2-alpha kinase 1 [K16194; EC 2.7.11.1]
- EIF2AK2 (137853730): eukaryotic translation initiation factor 2-alpha kinase 2 [K16195; EC 2.7.11.1]
- PPP1R15B (137844170): protein phosphatase 1 regulatory subunit 15B [K17558]
- GRB10 (137850750): growth factor receptor-bound protein 10 [K20064]
- DEPTOR (137851432): DEP domain-containing mTOR-interacting protein [K20402]
- 137865620: DEP domain-containing mTOR-interacting protein [K20402]
- TTI1 (137865395): TELO2-interacting protein 1 [K20403]
- CHCHD2 (137842089): coiled-coil-helix-coiled-coil-helix domain-containing protein 2 [K22758]
- CHCHD10 (137841149): coiled-coil-helix-coiled-coil-helix domain-containing protein 10 [K22759]
- OMA1 (137860276): metalloendopeptidase OMA1, mitochondrial [K23010; EC 3.4.24.-]
